MapMan bin: Protein homeostasis > ubiquitin-proteasome system > N-degron pathways > Pro/N-degron pathway > GID ubiquitination complex > ubiquitin ligase component GID2
Species: Setaria italica
Database: MapMan bin assignment (PLAZA 5.0)
Identifier: 19.2.1.3.1.2
Parent bin: Protein homeostasis > ubiquitin-proteasome system > N-degron pathways > Pro/N-degron pathway > GID ubiquitination complex

Genes assigned to this bin (1):
- Seita.4G230000
